Organism: Dinoroseobacter shibae DFL 12 = DSM 16493. Proteins placed by automatic annotation (unreviewed entries).

Sub-pathway: L-tryptophan from chorismate
Step 1 of 5: anthranilate synthase (EC 4.1.3.27). Genes: trpE (Dshi_1796, A8LMJ3)
  chorismate + L-glutamine = anthranilate + pyruvate + L-glutamate + H(+) [RHEA:21732]
Step 3 of 5: phosphoribosylanthranilate isomerase (EC 5.3.1.24). Genes: trpF (Dshi_1029, A8LSF7)
  N-(5-phospho-beta-D-ribosyl)anthranilate = 1-(2-carboxyphenylamino)-1-deoxy-D-ribulose 5-phosphate [RHEA:21540]
Step 4 of 5: indole-3-glycerol-phosphate synthase (EC 4.1.1.48). Genes: trpC (Dshi_1800, A8LMJ7)
  1-(2-carboxyphenylamino)-1-deoxy-D-ribulose 5-phosphate + H(+) = (1S,2R)-1-C-(indol-3-yl)glycerol 3-phosphate + CO2 + H2O [RHEA:23476]
Step 5 of 5: tryptophan synthase (EC 4.2.1.20). Genes: trpA (Dshi_0952, A8LRZ0)
  (1S,2R)-1-C-(indol-3-yl)glycerol 3-phosphate + L-serine = D-glyceraldehyde 3-phosphate + L-tryptophan + H2O [RHEA:10532]

Pathway: L-tryptophan biosynthesis (amino-acid biosynthesis) in Dinoroseobacter shibae DFL 12 = DSM 16493.
